A KEGG organism pathway
Organism: Chryseobacterium capnotolerans (Prokaryotes > Bacteria > Bacteroidota > Chryseobacterium)
Derived from the reference map by orthology, which does not show that the pathway is active here.

[Reaction sequence 1]
Step 1: D-Glucose 1-phosphate => dTDP-glucose. dTTP + D-Glucose 1-phosphate <=> Diphosphate + dTDP-glucose (R02328, EC 2.7.7.24). Catalysed by glucose-1-phosphate thymidylyltransferase: H5J24_19570, rfbA (H5J24_20780).
Step 2: dTDP-glucose => dTDP-4-oxo-6-deoxy-D-glucose. dTDP-glucose <=> dTDP-4-oxo-6-deoxy-D-glucose + H2O (R06513, EC 4.2.1.46). Catalysed by dTDP-glucose 4,6-dehydratase: rfbB (H5J24_20775).
Step 3: dTDP-4-oxo-6-deoxy-D-glucose <=> dTDP-4-dehydro-beta-L-rhamnose (R06514, EC 5.1.3.13). Catalysed by dTDP-4-dehydrorhamnose 3,5-epimerase: rfbC (H5J24_03340).
Step 4: dTDP-4-dehydro-beta-L-rhamnose => dTDP-L-rhamnose. dTDP-L-rhamnose + NADP+ <=> dTDP-4-dehydro-beta-L-rhamnose + NADPH + H+ (R02777, EC 1.1.1.133). Catalysed by dTDP-4-dehydrorhamnose reductase: rfbD (H5J24_24675).

[Further reactions]
* D-Glucose 1-phosphate <=> D-Glucose 6-phosphate (R08639, EC 5.4.2.2). Catalysed by phosphoglucomutase: H5J24_08795.
* D-Glucose => D-Glucose 6-phosphate. ATP + D-Glucose <=> ADP + D-Glucose 6-phosphate (R00299, EC 2.7.1.2). Catalysed by glucokinase: H5J24_14925; glucokinase: H5J24_23385.

[Compounds on the reference map, across all species]
D-Glucose; D-Glucose 6-phosphate; D-Glucose 1-phosphate; myo-Inositol; Streptomycin; dTDP-4-dehydro-beta-L-rhamnose; 2,4,6/3,5-Pentahydroxycyclohexanone; dTDP-glucose; Streptidine 6-phosphate; Streptomycin 6-phosphate; 1-Amino-1-deoxy-scyllo-inositol; Dihydrostreptomycin 6-phosphate; 1-Amino-1-deoxy-scyllo-inositol 4-phosphate; 1-Guanidino-1-deoxy-scyllo-inositol 4-phosphate; 1D-1-Guanidino-3-amino-1,3-dideoxy-scyllo-inositol; dTDP-L-rhamnose; dTDP-L-dihydrostreptose; 1D-myo-Inositol 3-phosphate; 1-Guanidino-1-deoxy-scyllo-inositol; 1D-1-Guanidino-1-deoxy-3-dehydro-scyllo-inositol; O-(1->4)-alpha-L-Dihydrostreptosyl-streptidine 6-phosphate; NDP-N-methyl-L-glucosamine; N1-Amidinostreptamine 6-phosphate; dTDP-4-oxo-6-deoxy-D-glucose

Name of this pathway: Streptomycin biosynthesis - Chryseobacterium capnotolerans
KEGG pathway ccao00521
Class: Metabolism > Biosynthesis of other secondary metabolites

Streptomycin is an aminocyclitol-aminoglycoside antibiotic produced by Streptomyces griseus. Streptomycin consists of aminocyclitol (streptidine), 6-deoxyhexose (streptose), and N-methyl-L-glucosamine moieties, which are formed by independent biosynthetic pathways. All of the moieties are derived from D-glucose. The streptidine moiety is synthesized via myo-inositol, which is then oxidized at C-1 and transaminated to give scyllo-inosamine. After phosphorylation, the compound is transamidinated by arginine. The same procedure is repeated at the C-3 position. The streptose moiety is made from D-glucose via a dTDP-glucose pathway. The exact biosynthetic route for the N-methyl-L-glucosamine moiety is unknown, though the biosynthetic gene cluster have been proposed.

[Modules complete in this genome]
* dTDP-L-Rha biosynthesis, Glc-1P => dTDP-L-Rha (M00793)

[Related pathways]
* Polyketide sugar unit biosynthesis
